Lysine metabolism in Megamonas rupellensis DSM 19944
Subsystem of AGORA2 Megamonas rupellensis DSM 19944, a genome-scale metabolic model of Megamonas rupellensis DSM 19944, version 2.01. It holds 5 reactions and 5 genes.
Reactions are grouped by the subsystem they have in other AGORA2 strains.

- LL-2,6-Diaminoheptanedioate + 2-Oxoglutarate ⇌ L-glutamate + Water + proton + 2,3,4,5-Tetrahydrodipicolinate in the cytoplasm. L,L-diaminopimelate aminotransferase (EC 2.6.1.83), encoded by F553_RS0110420.
- LL-2,6-Diaminoheptanedioate ⇌ meso-2,6-Diaminoheptanedioate in the cytoplasm. diaminopimelate epimerase (EC 5.1.1.7), encoded by dapF.
- meso-2,6-Diaminoheptanedioate + proton → Carbon dioxide + L-lysine in the cytoplasm. diaminopimelate decarboxylase (EC 4.1.1.20), encoded by lysA.
- proton + L-lysine → 1,5-Diaminopentane + Carbon dioxide in the cytoplasm. lysine decarboxylase (EC 4.1.1.18), encoded by F553_RS0107465 or F553_RS0104545.
- L-2-Amino-6-oxopimelate → Water + proton + 2,3,4,5-Tetrahydrodipicolinate in the cytoplasm. L-2-Amino-6-oxopimelate conversion to 2,3,4,5-Tetrahydrodipicolinate (spontaneous), no gene assigned.